# Ethylbenzene degradation - Oryzomicrobium terrae
KEGG pathway otr00642
Organism: Oryzomicrobium terrae (Prokaryotes > Bacteria > Betaproteobacteria > Oryzomicrobium)
Genes are placed on KEGG's reference pathway by orthology. The organism may not use every step.
Only part of this genome's gene assignments is listed here.
Class: Metabolism > Xenobiotics biodegradation and metabolism

## Reactions
- Benzoylacetyl-CoA => Acetyl-CoA + Benzoyl-CoA. Benzoylacetyl-CoA + CoA <=> Benzoyl-CoA + Acetyl-CoA (R05506, EC 2.3.1.16). Catalysed by acetyl-CoA acyltransferase: fadA (OTERR_22140), fadA (OTERR_26510).
